One subsystem of ecModel_batch_improved (Yeast-Species-GEMs, ec_Saccharomyces_eubayanus_GEM), a genome-scale metabolic model of Saccharomyces eubayanus: 471 reactions and 26 genes (part 2 of 4).

- triglyceride (1-18:0, 2-16:1, 3-18:1) + 1-acylglycerophosphocholine (18:0) -> diglyceride (1-18:0, 2-16:1) + phosphatidylcholine (1-18:0, 2-18:1) in the endoplasmic reticulum membrane. PC (1-18:0, 2-18:1) diacylglycerol (1-18:0, 2-16:1) acyltransferase, ER membrane (reversible) (EC 2.3.1.158), encoded by A0A0L8RD96_SACEU.
- diglyceride (1-18:0, 2-16:1) + phosphatidylcholine (1-18:1, 2-16:1) -> triglyceride (1-18:0, 2-16:1, 3-16:1) + 1-acylglycerophosphocholine (18:1) in the endoplasmic reticulum membrane. PC (1-18:1, 2-16:1) diacylglycerol (1-18:0, 2-16:1) acyltransferase, ER membrane (EC 2.3.1.158), encoded by A0A0L8RD96_SACEU.
- triglyceride (1-18:0, 2-16:1, 3-18:1) + 1-acylglycerophosphocholine (18:1) -> diglyceride (1-18:0, 2-16:1) + phosphatidylcholine (1-18:1, 2-18:1) in the endoplasmic reticulum membrane. PC (1-18:1, 2-18:1) diacylglycerol (1-18:0, 2-16:1) acyltransferase, ER membrane (reversible) (EC 2.3.1.158), encoded by A0A0L8RD96_SACEU.
- diglyceride (1-18:0, 2-16:1) + phosphatidylcholine (1-16:0, 2-18:1) -> triglyceride (1-18:0, 2-16:1, 3-18:1) + 1-acylglycerophosphocholine (16:0) in the endoplasmic reticulum membrane. PC (1-16:0, 2-18:1) diacylglycerol (1-18:0, 2-16:1) acyltransferase, ER membrane (EC 2.3.1.158), encoded by A0A0L8RD96_SACEU.
- triglyceride (1-18:0, 2-16:1, 3-18:1) + 1-acylglycerophosphocholine (16:1) -> diglyceride (1-18:0, 2-16:1) + phosphatidylcholine (1-16:1, 2-18:1) in the endoplasmic reticulum membrane. PC (1-16:1, 2-18:1) diacylglycerol (1-18:0, 2-16:1) acyltransferase, ER membrane (reversible) (EC 2.3.1.158), encoded by A0A0L8RD96_SACEU.
- diglyceride (1-18:0, 2-16:1) + phosphatidylcholine (1-16:1, 2-18:1) -> triglyceride (1-18:0, 2-16:1, 3-18:1) + 1-acylglycerophosphocholine (16:1) in the endoplasmic reticulum membrane. PC (1-16:1, 2-18:1) diacylglycerol (1-18:0, 2-16:1) acyltransferase, ER membrane (EC 2.3.1.158), encoded by A0A0L8RD96_SACEU.
- triglyceride (1-18:1, 2-16:1, 3-16:1) + 1-acylglycerophosphocholine (16:1) -> diglyceride (1-18:1, 2-16:1) + phosphatidylcholine (1-16:1, 2-16:1) in the endoplasmic reticulum membrane. PC (1-16:1, 2-16:1) diacylglycerol (1-18:1, 2-16:1) acyltransferase, ER membrane (reversible) (EC 2.3.1.158), encoded by A0A0L8RD96_SACEU.
- palmitoyl-CoA + diglyceride (1-18:1, 2-16:1) -> CoA + triglyceride (1-18:1, 2-16:1, 3-16:0) in the endoplasmic reticulum membrane. diacylglycerol acyltransferase (1-18:1, 2-16:1, 3-16:0), ER membrane (EC 2.3.1.20, 2.3.1.22, 2.3.1.26), encoded by A0A0L8RCT6_SACEU or A0A0L8RME6_SACEU or A0A0L8RBC1_SACEU.
- palmitoleoyl-CoA(4-) + diglyceride (1-18:1, 2-16:1) -> CoA + triglyceride (1-18:1, 2-16:1, 3-16:1) in the endoplasmic reticulum membrane. diacylglycerol acyltransferase (1-18:1, 2-16:1, 3-16:1), ER membrane (EC 2.3.1.20, 2.3.1.22, 2.3.1.26), encoded by A0A0L8RCT6_SACEU or A0A0L8RME6_SACEU or A0A0L8RBC1_SACEU.
- triglyceride (1-18:1, 2-16:1, 3-16:1) + 1-acylglycerophosphoethanolamine (16:0) -> diglyceride (1-18:1, 2-16:1) + phosphatidylethanolamine (1-16:0, 2-16:1) in the endoplasmic reticulum membrane. PE (1-16:0, 2-16:1) diacylglycerol (1-18:1, 2-16:1) acyltransferase, ER membrane (reversible) (EC 2.3.1.158), encoded by A0A0L8RD96_SACEU.
- stearoyl-CoA + diglyceride (1-18:1, 2-16:1) -> CoA + triglyceride (1-18:1, 2-16:1, 3-18:0) in the endoplasmic reticulum membrane. diacylglycerol acyltransferase (1-18:1, 2-16:1, 3-18:0), ER membrane (EC 2.3.1.20, 2.3.1.22, 2.3.1.26), encoded by A0A0L8RCT6_SACEU or A0A0L8RME6_SACEU or A0A0L8RBC1_SACEU.
- oleoyl-CoA + diglyceride (1-18:1, 2-16:1) -> CoA + triglyceride (1-18:1, 2-16:1, 3-18:1) in the endoplasmic reticulum membrane. diacylglycerol acyltransferase (1-18:1, 2-16:1, 3-18:1), ER membrane (EC 2.3.1.20, 2.3.1.22, 2.3.1.26), encoded by A0A0L8RCT6_SACEU or A0A0L8RME6_SACEU or A0A0L8RBC1_SACEU.
- triglyceride (1-18:1, 2-16:1, 3-18:1) + 1-acylglycerophosphoethanolamine (16:0) -> diglyceride (1-18:1, 2-16:1) + phosphatidylethanolamine (1-16:0, 2-18:1) in the endoplasmic reticulum membrane. PE (1-16:0, 2-18:1) diacylglycerol (1-18:1, 2-16:1) acyltransferase, ER membrane (reversible) (EC 2.3.1.158), encoded by A0A0L8RD96_SACEU.
- diglyceride (1-18:1, 2-16:1) + phosphatidylethanolamine (1-16:0, 2-16:1) -> triglyceride (1-18:1, 2-16:1, 3-16:1) + 1-acylglycerophosphoethanolamine (16:0) in the endoplasmic reticulum membrane. PE (1-16:0, 2-16:1) diacylglycerol (1-18:1, 2-16:1) acyltransferase, ER membrane (EC 2.3.1.158), encoded by A0A0L8RD96_SACEU.
- triglyceride (1-18:1, 2-16:1, 3-16:1) + 1-acylglycerophosphoethanolamine (16:1) -> diglyceride (1-18:1, 2-16:1) + phosphatidylethanolamine (1-16:1, 2-16:1) in the endoplasmic reticulum membrane. PE (1-16:1, 2-16:1) diacylglycerol (1-18:1, 2-16:1) acyltransferase, ER membrane (reversible) (EC 2.3.1.158), encoded by A0A0L8RD96_SACEU.
- diglyceride (1-18:1, 2-16:1) + phosphatidylethanolamine (1-16:1, 2-16:1) -> triglyceride (1-18:1, 2-16:1, 3-16:1) + 1-acylglycerophosphoethanolamine (16:1) in the endoplasmic reticulum membrane. PE (1-16:1, 2-16:1) diacylglycerol (1-18:1, 2-16:1) acyltransferase, ER membrane (EC 2.3.1.158), encoded by A0A0L8RD96_SACEU.
- triglyceride (1-18:1, 2-16:1, 3-16:1) + 1-acylglycerophosphoethanolamine (18:0) -> diglyceride (1-18:1, 2-16:1) + phosphatidylethanolamine (1-18:0, 2-16:1) in the endoplasmic reticulum membrane. PE (1-18:0, 2-16:1) diacylglycerol (1-18:1, 2-16:1) acyltransferase, ER membrane (reversible) (EC 2.3.1.158), encoded by A0A0L8RD96_SACEU.
- diglyceride (1-18:1, 2-16:1) + phosphatidylethanolamine (1-18:0, 2-16:1) -> triglyceride (1-18:1, 2-16:1, 3-16:1) + 1-acylglycerophosphoethanolamine (18:0) in the endoplasmic reticulum membrane. PE (1-18:0, 2-16:1) diacylglycerol (1-18:1, 2-16:1) acyltransferase, ER membrane (EC 2.3.1.158), encoded by A0A0L8RD96_SACEU.
- triglyceride (1-18:1, 2-16:1, 3-16:1) + 1-acylglycerophosphoethanolamine (18:1) -> diglyceride (1-18:1, 2-16:1) + phosphatidylethanolamine (1-18:1, 2-16:1) in the endoplasmic reticulum membrane. PE (1-18:1, 2-16:1) diacylglycerol (1-18:1, 2-16:1) acyltransferase, ER membrane (reversible) (EC 2.3.1.158), encoded by A0A0L8RD96_SACEU.
- diglyceride (1-18:1, 2-16:1) + phosphatidylethanolamine (1-18:1, 2-16:1) -> triglyceride (1-18:1, 2-16:1, 3-16:1) + 1-acylglycerophosphoethanolamine (18:1) in the endoplasmic reticulum membrane. PE (1-18:1, 2-16:1) diacylglycerol (1-18:1, 2-16:1) acyltransferase, ER membrane (EC 2.3.1.158), encoded by A0A0L8RD96_SACEU.
- triglyceride (1-18:1, 2-16:1, 3-16:1) + 1-acylglycerophosphocholine (16:0) -> diglyceride (1-18:1, 2-16:1) + phosphatidylcholine (1-16:0, 2-16:1) in the endoplasmic reticulum membrane. PC (1-16:0, 2-16:1) diacylglycerol (1-18:1, 2-16:1) acyltransferase, ER membrane (reversible) (EC 2.3.1.158), encoded by A0A0L8RD96_SACEU.
- diglyceride (1-18:1, 2-16:1) + phosphatidylethanolamine (1-16:0, 2-18:1) -> triglyceride (1-18:1, 2-16:1, 3-18:1) + 1-acylglycerophosphoethanolamine (16:0) in the endoplasmic reticulum membrane. PE (1-16:0, 2-18:1) diacylglycerol (1-18:1, 2-16:1) acyltransferase, ER membrane (EC 2.3.1.158), encoded by A0A0L8RD96_SACEU.
- triglyceride (1-18:1, 2-16:1, 3-18:1) + 1-acylglycerophosphoethanolamine (16:1) -> diglyceride (1-18:1, 2-16:1) + phosphatidylethanolamine (1-16:1, 2-18:1) in the endoplasmic reticulum membrane. PE (1-16:1, 2-18:1) diacylglycerol (1-18:1, 2-16:1) acyltransferase, ER membrane (reversible) (EC 2.3.1.158), encoded by A0A0L8RD96_SACEU.
- diglyceride (1-18:1, 2-16:1) + phosphatidylethanolamine (1-16:1, 2-18:1) -> triglyceride (1-18:1, 2-16:1, 3-18:1) + 1-acylglycerophosphoethanolamine (16:1) in the endoplasmic reticulum membrane. PE (1-16:1, 2-18:1) diacylglycerol (1-18:1, 2-16:1) acyltransferase, ER membrane (EC 2.3.1.158), encoded by A0A0L8RD96_SACEU.
- triglyceride (1-18:1, 2-16:1, 3-18:1) + 1-acylglycerophosphoethanolamine (18:0) -> diglyceride (1-18:1, 2-16:1) + phosphatidylethanolamine (1-18:0, 2-18:1) in the endoplasmic reticulum membrane. PE (1-18:0, 2-18:1) diacylglycerol (1-18:1, 2-16:1) acyltransferase, ER membrane (reversible) (EC 2.3.1.158), encoded by A0A0L8RD96_SACEU.
- diglyceride (1-18:1, 2-16:1) + phosphatidylethanolamine (1-18:0, 2-18:1) -> triglyceride (1-18:1, 2-16:1, 3-18:1) + 1-acylglycerophosphoethanolamine (18:0) in the endoplasmic reticulum membrane. PE (1-18:0, 2-18:1) diacylglycerol (1-18:1, 2-16:1) acyltransferase, ER membrane (EC 2.3.1.158), encoded by A0A0L8RD96_SACEU.
- triglyceride (1-18:1, 2-16:1, 3-18:1) + 1-acylglycerophosphoethanolamine (18:1) -> diglyceride (1-18:1, 2-16:1) + phosphatidylethanolamine (1-18:1, 2-18:1) in the endoplasmic reticulum membrane. PE (1-18:1, 2-18:1) diacylglycerol (1-18:1, 2-16:1) acyltransferase, ER membrane (reversible) (EC 2.3.1.158), encoded by A0A0L8RD96_SACEU.
- diglyceride (1-18:1, 2-16:1) + phosphatidylethanolamine (1-18:1, 2-18:1) -> triglyceride (1-18:1, 2-16:1, 3-18:1) + 1-acylglycerophosphoethanolamine (18:1) in the endoplasmic reticulum membrane. PE (1-18:1, 2-18:1) diacylglycerol (1-18:1, 2-16:1) acyltransferase, ER membrane (EC 2.3.1.158), encoded by A0A0L8RD96_SACEU.
- triglyceride (1-18:1, 2-16:1, 3-18:1) + 1-acylglycerophosphocholine (16:0) -> diglyceride (1-18:1, 2-16:1) + phosphatidylcholine (1-16:0, 2-18:1) in the endoplasmic reticulum membrane. PC (1-16:0, 2-18:1) diacylglycerol (1-18:1, 2-16:1) acyltransferase, ER membrane (reversible) (EC 2.3.1.158), encoded by A0A0L8RD96_SACEU.
- diglyceride (1-18:1, 2-16:1) + phosphatidylcholine (1-16:0, 2-16:1) -> triglyceride (1-18:1, 2-16:1, 3-16:1) + 1-acylglycerophosphocholine (16:0) in the endoplasmic reticulum membrane. PC (1-16:0, 2-16:1) diacylglycerol (1-18:1, 2-16:1) acyltransferase, ER membrane (EC 2.3.1.158), encoded by A0A0L8RD96_SACEU.
- triglyceride (1-18:1, 2-16:1, 3-16:1) + 1-acylglycerophosphocholine (18:0) -> diglyceride (1-18:1, 2-16:1) + phosphatidylcholine (1-18:0, 2-16:1) in the endoplasmic reticulum membrane. PC (1-18:0, 2-16:1) diacylglycerol (1-18:1, 2-16:1) acyltransferase, ER membrane (reversible) (EC 2.3.1.158), encoded by A0A0L8RD96_SACEU.
- diglyceride (1-18:1, 2-16:1) + phosphatidylcholine (1-16:1, 2-16:1) -> triglyceride (1-18:1, 2-16:1, 3-16:1) + 1-acylglycerophosphocholine (16:1) in the endoplasmic reticulum membrane. PC (1-16:1, 2-16:1) diacylglycerol (1-18:1, 2-16:1) acyltransferase, ER membrane (EC 2.3.1.158), encoded by A0A0L8RD96_SACEU.
- triglyceride (1-18:1, 2-16:1, 3-16:1) + 1-acylglycerophosphocholine (18:1) -> diglyceride (1-18:1, 2-16:1) + phosphatidylcholine (1-18:1, 2-16:1) in the endoplasmic reticulum membrane. PC (1-18:1, 2-16:1) diacylglycerol (1-18:1, 2-16:1) acyltransferase, ER membrane (reversible) (EC 2.3.1.158), encoded by A0A0L8RD96_SACEU.
- diglyceride (1-18:1, 2-16:1) + phosphatidylcholine (1-18:0, 2-16:1) -> triglyceride (1-18:1, 2-16:1, 3-16:1) + 1-acylglycerophosphocholine (18:0) in the endoplasmic reticulum membrane. PC (1-18:0, 2-16:1) diacylglycerol (1-18:1, 2-16:1) acyltransferase, ER membrane (EC 2.3.1.158), encoded by A0A0L8RD96_SACEU.
- triglyceride (1-18:1, 2-16:1, 3-18:1) + 1-acylglycerophosphocholine (18:0) -> diglyceride (1-18:1, 2-16:1) + phosphatidylcholine (1-18:0, 2-18:1) in the endoplasmic reticulum membrane. PC (1-18:0, 2-18:1) diacylglycerol (1-18:1, 2-16:1) acyltransferase, ER membrane (reversible) (EC 2.3.1.158), encoded by A0A0L8RD96_SACEU.
- diglyceride (1-18:1, 2-16:1) + phosphatidylcholine (1-18:1, 2-16:1) -> triglyceride (1-18:1, 2-16:1, 3-16:1) + 1-acylglycerophosphocholine (18:1) in the endoplasmic reticulum membrane. PC (1-18:1, 2-16:1) diacylglycerol (1-18:1, 2-16:1) acyltransferase, ER membrane (EC 2.3.1.158), encoded by A0A0L8RD96_SACEU.
- triglyceride (1-18:1, 2-16:1, 3-18:1) + 1-acylglycerophosphocholine (18:1) -> diglyceride (1-18:1, 2-16:1) + phosphatidylcholine (1-18:1, 2-18:1) in the endoplasmic reticulum membrane. PC (1-18:1, 2-18:1) diacylglycerol (1-18:1, 2-16:1) acyltransferase, ER membrane (reversible) (EC 2.3.1.158), encoded by A0A0L8RD96_SACEU.
- diglyceride (1-18:1, 2-16:1) + phosphatidylcholine (1-16:0, 2-18:1) -> triglyceride (1-18:1, 2-16:1, 3-18:1) + 1-acylglycerophosphocholine (16:0) in the endoplasmic reticulum membrane. PC (1-16:0, 2-18:1) diacylglycerol (1-18:1, 2-16:1) acyltransferase, ER membrane (EC 2.3.1.158), encoded by A0A0L8RD96_SACEU.
- triglyceride (1-18:1, 2-16:1, 3-18:1) + 1-acylglycerophosphocholine (16:1) -> diglyceride (1-18:1, 2-16:1) + phosphatidylcholine (1-16:1, 2-18:1) in the endoplasmic reticulum membrane. PC (1-16:1, 2-18:1) diacylglycerol (1-18:1, 2-16:1) acyltransferase, ER membrane (reversible) (EC 2.3.1.158), encoded by A0A0L8RD96_SACEU.
- diglyceride (1-18:1, 2-16:1) + phosphatidylcholine (1-16:1, 2-18:1) -> triglyceride (1-18:1, 2-16:1, 3-18:1) + 1-acylglycerophosphocholine (16:1) in the endoplasmic reticulum membrane. PC (1-16:1, 2-18:1) diacylglycerol (1-18:1, 2-16:1) acyltransferase, ER membrane (EC 2.3.1.158), encoded by A0A0L8RD96_SACEU.
- triglyceride (1-16:0, 2-18:1, 3-16:1) + 1-acylglycerophosphocholine (16:1) -> diglyceride (1-16:0, 2-18:1) + phosphatidylcholine (1-16:1, 2-16:1) in the endoplasmic reticulum membrane. PC (1-16:1, 2-16:1) diacylglycerol (1-16:0, 2-18:1) acyltransferase, ER membrane (reversible) (EC 2.3.1.158), encoded by A0A0L8RD96_SACEU.
- palmitoyl-CoA + diglyceride (1-16:0, 2-18:1) -> CoA + triglyceride (1-16:0, 2-18:1, 3-16:0) in the endoplasmic reticulum membrane. diacylglycerol acyltransferase (1-16:0, 2-18:1, 3-16:0), ER membrane (EC 2.3.1.20, 2.3.1.22, 2.3.1.26), encoded by A0A0L8RCT6_SACEU or A0A0L8RME6_SACEU or A0A0L8RBC1_SACEU.
- palmitoleoyl-CoA(4-) + diglyceride (1-16:0, 2-18:1) -> CoA + triglyceride (1-16:0, 2-18:1, 3-16:1) in the endoplasmic reticulum membrane. diacylglycerol acyltransferase (1-16:0, 2-18:1, 3-16:1), ER membrane (EC 2.3.1.20, 2.3.1.22, 2.3.1.26), encoded by A0A0L8RCT6_SACEU or A0A0L8RME6_SACEU or A0A0L8RBC1_SACEU.
- triglyceride (1-16:0, 2-18:1, 3-16:1) + 1-acylglycerophosphoethanolamine (16:0) -> diglyceride (1-16:0, 2-18:1) + phosphatidylethanolamine (1-16:0, 2-16:1) in the endoplasmic reticulum membrane. PE (1-16:0, 2-16:1) diacylglycerol (1-16:0, 2-18:1) acyltransferase, ER membrane (reversible) (EC 2.3.1.158), encoded by A0A0L8RD96_SACEU.
- stearoyl-CoA + diglyceride (1-16:0, 2-18:1) -> CoA + triglyceride (1-16:0, 2-18:1, 3-18:0) in the endoplasmic reticulum membrane. diacylglycerol acyltransferase (1-16:0, 2-18:1, 3-18:0), ER membrane (EC 2.3.1.20, 2.3.1.22, 2.3.1.26), encoded by A0A0L8RCT6_SACEU or A0A0L8RME6_SACEU or A0A0L8RBC1_SACEU.
- oleoyl-CoA + diglyceride (1-16:0, 2-18:1) -> CoA + triglyceride (1-16:0, 2-18:1, 3-18:1) in the endoplasmic reticulum membrane. diacylglycerol acyltransferase (1-16:0, 2-18:1, 3-18:1), ER membrane (EC 2.3.1.20, 2.3.1.22, 2.3.1.26), encoded by A0A0L8RCT6_SACEU or A0A0L8RME6_SACEU or A0A0L8RBC1_SACEU.
- triglyceride (1-16:0, 2-18:1, 3-18:1) + 1-acylglycerophosphoethanolamine (16:0) -> diglyceride (1-16:0, 2-18:1) + phosphatidylethanolamine (1-16:0, 2-18:1) in the endoplasmic reticulum membrane. PE (1-16:0, 2-18:1) diacylglycerol (1-16:0, 2-18:1) acyltransferase, ER membrane (reversible) (EC 2.3.1.158), encoded by A0A0L8RD96_SACEU.
- diglyceride (1-16:0, 2-18:1) + phosphatidylethanolamine (1-16:0, 2-16:1) -> triglyceride (1-16:0, 2-18:1, 3-16:1) + 1-acylglycerophosphoethanolamine (16:0) in the endoplasmic reticulum membrane. PE (1-16:0, 2-16:1) diacylglycerol (1-16:0, 2-18:1) acyltransferase, ER membrane (EC 2.3.1.158), encoded by A0A0L8RD96_SACEU.
- triglyceride (1-16:0, 2-18:1, 3-16:1) + 1-acylglycerophosphoethanolamine (16:1) -> diglyceride (1-16:0, 2-18:1) + phosphatidylethanolamine (1-16:1, 2-16:1) in the endoplasmic reticulum membrane. PE (1-16:1, 2-16:1) diacylglycerol (1-16:0, 2-18:1) acyltransferase, ER membrane (reversible) (EC 2.3.1.158), encoded by A0A0L8RD96_SACEU.
- diglyceride (1-16:0, 2-18:1) + phosphatidylethanolamine (1-16:1, 2-16:1) -> triglyceride (1-16:0, 2-18:1, 3-16:1) + 1-acylglycerophosphoethanolamine (16:1) in the endoplasmic reticulum membrane. PE (1-16:1, 2-16:1) diacylglycerol (1-16:0, 2-18:1) acyltransferase, ER membrane (EC 2.3.1.158), encoded by A0A0L8RD96_SACEU.
- triglyceride (1-16:0, 2-18:1, 3-16:1) + 1-acylglycerophosphoethanolamine (18:0) -> diglyceride (1-16:0, 2-18:1) + phosphatidylethanolamine (1-18:0, 2-16:1) in the endoplasmic reticulum membrane. PE (1-18:0, 2-16:1) diacylglycerol (1-16:0, 2-18:1) acyltransferase, ER membrane (reversible) (EC 2.3.1.158), encoded by A0A0L8RD96_SACEU.
- diglyceride (1-16:0, 2-18:1) + phosphatidylethanolamine (1-18:0, 2-16:1) -> triglyceride (1-16:0, 2-18:1, 3-16:1) + 1-acylglycerophosphoethanolamine (18:0) in the endoplasmic reticulum membrane. PE (1-18:0, 2-16:1) diacylglycerol (1-16:0, 2-18:1) acyltransferase, ER membrane (EC 2.3.1.158), encoded by A0A0L8RD96_SACEU.
- triglyceride (1-16:0, 2-18:1, 3-16:1) + 1-acylglycerophosphoethanolamine (18:1) -> diglyceride (1-16:0, 2-18:1) + phosphatidylethanolamine (1-18:1, 2-16:1) in the endoplasmic reticulum membrane. PE (1-18:1, 2-16:1) diacylglycerol (1-16:0, 2-18:1) acyltransferase, ER membrane (reversible) (EC 2.3.1.158), encoded by A0A0L8RD96_SACEU.
- diglyceride (1-16:0, 2-18:1) + phosphatidylethanolamine (1-18:1, 2-16:1) -> triglyceride (1-16:0, 2-18:1, 3-16:1) + 1-acylglycerophosphoethanolamine (18:1) in the endoplasmic reticulum membrane. PE (1-18:1, 2-16:1) diacylglycerol (1-16:0, 2-18:1) acyltransferase, ER membrane (EC 2.3.1.158), encoded by A0A0L8RD96_SACEU.
- triglyceride (1-16:0, 2-18:1, 3-16:1) + 1-acylglycerophosphocholine (16:0) -> diglyceride (1-16:0, 2-18:1) + phosphatidylcholine (1-16:0, 2-16:1) in the endoplasmic reticulum membrane. PC (1-16:0, 2-16:1) diacylglycerol (1-16:0, 2-18:1) acyltransferase, ER membrane (reversible) (EC 2.3.1.158), encoded by A0A0L8RD96_SACEU.
- diglyceride (1-16:0, 2-18:1) + phosphatidylethanolamine (1-16:0, 2-18:1) -> triglyceride (1-16:0, 2-18:1, 3-18:1) + 1-acylglycerophosphoethanolamine (16:0) in the endoplasmic reticulum membrane. PE (1-16:0, 2-18:1) diacylglycerol (1-16:0, 2-18:1) acyltransferase, ER membrane (EC 2.3.1.158), encoded by A0A0L8RD96_SACEU.
- triglyceride (1-16:0, 2-18:1, 3-18:1) + 1-acylglycerophosphoethanolamine (16:1) -> diglyceride (1-16:0, 2-18:1) + phosphatidylethanolamine (1-16:1, 2-18:1) in the endoplasmic reticulum membrane. PE (1-16:1, 2-18:1) diacylglycerol (1-16:0, 2-18:1) acyltransferase, ER membrane (reversible) (EC 2.3.1.158), encoded by A0A0L8RD96_SACEU.
- diglyceride (1-16:0, 2-18:1) + phosphatidylethanolamine (1-16:1, 2-18:1) -> triglyceride (1-16:0, 2-18:1, 3-18:1) + 1-acylglycerophosphoethanolamine (16:1) in the endoplasmic reticulum membrane. PE (1-16:1, 2-18:1) diacylglycerol (1-16:0, 2-18:1) acyltransferase, ER membrane (EC 2.3.1.158), encoded by A0A0L8RD96_SACEU.
- triglyceride (1-16:0, 2-18:1, 3-18:1) + 1-acylglycerophosphoethanolamine (18:0) -> diglyceride (1-16:0, 2-18:1) + phosphatidylethanolamine (1-18:0, 2-18:1) in the endoplasmic reticulum membrane. PE (1-18:0, 2-18:1) diacylglycerol (1-16:0, 2-18:1) acyltransferase, ER membrane (reversible) (EC 2.3.1.158), encoded by A0A0L8RD96_SACEU.
- diglyceride (1-16:0, 2-18:1) + phosphatidylethanolamine (1-18:0, 2-18:1) -> triglyceride (1-16:0, 2-18:1, 3-18:1) + 1-acylglycerophosphoethanolamine (18:0) in the endoplasmic reticulum membrane. PE (1-18:0, 2-18:1) diacylglycerol (1-16:0, 2-18:1) acyltransferase, ER membrane (EC 2.3.1.158), encoded by A0A0L8RD96_SACEU.
- triglyceride (1-16:0, 2-18:1, 3-18:1) + 1-acylglycerophosphoethanolamine (18:1) -> diglyceride (1-16:0, 2-18:1) + phosphatidylethanolamine (1-18:1, 2-18:1) in the endoplasmic reticulum membrane. PE (1-18:1, 2-18:1) diacylglycerol (1-16:0, 2-18:1) acyltransferase, ER membrane (reversible) (EC 2.3.1.158), encoded by A0A0L8RD96_SACEU.
- diglyceride (1-16:0, 2-18:1) + phosphatidylethanolamine (1-18:1, 2-18:1) -> triglyceride (1-16:0, 2-18:1, 3-18:1) + 1-acylglycerophosphoethanolamine (18:1) in the endoplasmic reticulum membrane. PE (1-18:1, 2-18:1) diacylglycerol (1-16:0, 2-18:1) acyltransferase, ER membrane (EC 2.3.1.158), encoded by A0A0L8RD96_SACEU.
- triglyceride (1-16:0, 2-18:1, 3-18:1) + 1-acylglycerophosphocholine (16:0) -> diglyceride (1-16:0, 2-18:1) + phosphatidylcholine (1-16:0, 2-18:1) in the endoplasmic reticulum membrane. PC (1-16:0, 2-18:1) diacylglycerol (1-16:0, 2-18:1) acyltransferase, ER membrane (reversible) (EC 2.3.1.158), encoded by A0A0L8RD96_SACEU.
- diglyceride (1-16:0, 2-18:1) + phosphatidylcholine (1-16:0, 2-16:1) -> triglyceride (1-16:0, 2-18:1, 3-16:1) + 1-acylglycerophosphocholine (16:0) in the endoplasmic reticulum membrane. PC (1-16:0, 2-16:1) diacylglycerol (1-16:0, 2-18:1) acyltransferase, ER membrane (EC 2.3.1.158), encoded by A0A0L8RD96_SACEU.
- triglyceride (1-16:0, 2-18:1, 3-16:1) + 1-acylglycerophosphocholine (18:0) -> diglyceride (1-16:0, 2-18:1) + phosphatidylcholine (1-18:0, 2-16:1) in the endoplasmic reticulum membrane. PC (1-18:0, 2-16:1) diacylglycerol (1-16:0, 2-18:1) acyltransferase, ER membrane (reversible) (EC 2.3.1.158), encoded by A0A0L8RD96_SACEU.
- diglyceride (1-16:0, 2-18:1) + phosphatidylcholine (1-16:1, 2-16:1) -> triglyceride (1-16:0, 2-18:1, 3-16:1) + 1-acylglycerophosphocholine (16:1) in the endoplasmic reticulum membrane. PC (1-16:1, 2-16:1) diacylglycerol (1-16:0, 2-18:1) acyltransferase, ER membrane (EC 2.3.1.158), encoded by A0A0L8RD96_SACEU.
- triglyceride (1-16:0, 2-18:1, 3-16:1) + 1-acylglycerophosphocholine (18:1) -> diglyceride (1-16:0, 2-18:1) + phosphatidylcholine (1-18:1, 2-16:1) in the endoplasmic reticulum membrane. PC (1-18:1, 2-16:1) diacylglycerol (1-16:0, 2-18:1) acyltransferase, ER membrane (reversible) (EC 2.3.1.158), encoded by A0A0L8RD96_SACEU.
- diglyceride (1-16:0, 2-18:1) + phosphatidylcholine (1-18:0, 2-16:1) -> triglyceride (1-16:0, 2-18:1, 3-16:1) + 1-acylglycerophosphocholine (18:0) in the endoplasmic reticulum membrane. PC (1-18:0, 2-16:1) diacylglycerol (1-16:0, 2-18:1) acyltransferase, ER membrane (EC 2.3.1.158), encoded by A0A0L8RD96_SACEU.
- triglyceride (1-16:0, 2-18:1, 3-18:1) + 1-acylglycerophosphocholine (18:0) -> diglyceride (1-16:0, 2-18:1) + phosphatidylcholine (1-18:0, 2-18:1) in the endoplasmic reticulum membrane. PC (1-18:0, 2-18:1) diacylglycerol (1-16:0, 2-18:1) acyltransferase, ER membrane (reversible) (EC 2.3.1.158), encoded by A0A0L8RD96_SACEU.
- diglyceride (1-16:0, 2-18:1) + phosphatidylcholine (1-18:1, 2-16:1) -> triglyceride (1-16:0, 2-18:1, 3-16:1) + 1-acylglycerophosphocholine (18:1) in the endoplasmic reticulum membrane. PC (1-18:1, 2-16:1) diacylglycerol (1-16:0, 2-18:1) acyltransferase, ER membrane (EC 2.3.1.158), encoded by A0A0L8RD96_SACEU.
- triglyceride (1-16:0, 2-18:1, 3-18:1) + 1-acylglycerophosphocholine (18:1) -> diglyceride (1-16:0, 2-18:1) + phosphatidylcholine (1-18:1, 2-18:1) in the endoplasmic reticulum membrane. PC (1-18:1, 2-18:1) diacylglycerol (1-16:0, 2-18:1) acyltransferase, ER membrane (reversible) (EC 2.3.1.158), encoded by A0A0L8RD96_SACEU.
- diglyceride (1-16:0, 2-18:1) + phosphatidylcholine (1-16:0, 2-18:1) -> triglyceride (1-16:0, 2-18:1, 3-18:1) + 1-acylglycerophosphocholine (16:0) in the endoplasmic reticulum membrane. PC (1-16:0, 2-18:1) diacylglycerol (1-16:0, 2-18:1) acyltransferase, ER membrane (EC 2.3.1.158), encoded by A0A0L8RD96_SACEU.
- triglyceride (1-16:0, 2-18:1, 3-18:1) + 1-acylglycerophosphocholine (16:1) -> diglyceride (1-16:0, 2-18:1) + phosphatidylcholine (1-16:1, 2-18:1) in the endoplasmic reticulum membrane. PC (1-16:1, 2-18:1) diacylglycerol (1-16:0, 2-18:1) acyltransferase, ER membrane (reversible) (EC 2.3.1.158), encoded by A0A0L8RD96_SACEU.
- diglyceride (1-16:0, 2-18:1) + phosphatidylcholine (1-16:1, 2-18:1) -> triglyceride (1-16:0, 2-18:1, 3-18:1) + 1-acylglycerophosphocholine (16:1) in the endoplasmic reticulum membrane. PC (1-16:1, 2-18:1) diacylglycerol (1-16:0, 2-18:1) acyltransferase, ER membrane (EC 2.3.1.158), encoded by A0A0L8RD96_SACEU.
- triglyceride (1-16:1, 2-18:1, 3-16:1) + 1-acylglycerophosphocholine (16:1) -> diglyceride (1-16:1, 2-18:1) + phosphatidylcholine (1-16:1, 2-16:1) in the endoplasmic reticulum membrane. PC (1-16:1, 2-16:1) diacylglycerol (1-16:1, 2-18:1) acyltransferase, ER membrane (reversible) (EC 2.3.1.158), encoded by A0A0L8RD96_SACEU.
- palmitoyl-CoA + diglyceride (1-16:1, 2-18:1) -> CoA + triglyceride (1-16:1, 2-18:1, 3-16:0) in the endoplasmic reticulum membrane. diacylglycerol acyltransferase (1-16:1, 2-18:1, 3-16:0), ER membrane (EC 2.3.1.20, 2.3.1.22, 2.3.1.26), encoded by A0A0L8RCT6_SACEU or A0A0L8RME6_SACEU or A0A0L8RBC1_SACEU.
- palmitoleoyl-CoA(4-) + diglyceride (1-16:1, 2-18:1) -> CoA + triglyceride (1-16:1, 2-18:1, 3-16:1) in the endoplasmic reticulum membrane. diacylglycerol acyltransferase (1-16:1, 2-18:1, 3-16:1), ER membrane (EC 2.3.1.20, 2.3.1.22, 2.3.1.26), encoded by A0A0L8RCT6_SACEU or A0A0L8RME6_SACEU or A0A0L8RBC1_SACEU.
- triglyceride (1-16:1, 2-18:1, 3-16:1) + 1-acylglycerophosphoethanolamine (16:0) -> diglyceride (1-16:1, 2-18:1) + phosphatidylethanolamine (1-16:0, 2-16:1) in the endoplasmic reticulum membrane. PE (1-16:0, 2-16:1) diacylglycerol (1-16:1, 2-18:1) acyltransferase, ER membrane (reversible) (EC 2.3.1.158), encoded by A0A0L8RD96_SACEU.
- stearoyl-CoA + diglyceride (1-16:1, 2-18:1) -> CoA + triglyceride (1-16:1, 2-18:1, 3-18:0) in the endoplasmic reticulum membrane. diacylglycerol acyltransferase (1-16:1, 2-18:1, 3-18:0), ER membrane (EC 2.3.1.20, 2.3.1.22, 2.3.1.26), encoded by A0A0L8RCT6_SACEU or A0A0L8RME6_SACEU or A0A0L8RBC1_SACEU.
- oleoyl-CoA + diglyceride (1-16:1, 2-18:1) -> CoA + triglyceride (1-16:1, 2-18:1, 3-18:1) in the endoplasmic reticulum membrane. diacylglycerol acyltransferase (1-16:1, 2-18:1, 3-18:1), ER membrane (EC 2.3.1.20, 2.3.1.22, 2.3.1.26), encoded by A0A0L8RCT6_SACEU or A0A0L8RME6_SACEU or A0A0L8RBC1_SACEU.
- triglyceride (1-16:1, 2-18:1, 3-18:1) + 1-acylglycerophosphoethanolamine (16:0) -> diglyceride (1-16:1, 2-18:1) + phosphatidylethanolamine (1-16:0, 2-18:1) in the endoplasmic reticulum membrane. PE (1-16:0, 2-18:1) diacylglycerol (1-16:1, 2-18:1) acyltransferase, ER membrane (reversible) (EC 2.3.1.158), encoded by A0A0L8RD96_SACEU.
- diglyceride (1-16:1, 2-18:1) + phosphatidylethanolamine (1-16:0, 2-16:1) -> triglyceride (1-16:1, 2-18:1, 3-16:1) + 1-acylglycerophosphoethanolamine (16:0) in the endoplasmic reticulum membrane. PE (1-16:0, 2-16:1) diacylglycerol (1-16:1, 2-18:1) acyltransferase, ER membrane (EC 2.3.1.158), encoded by A0A0L8RD96_SACEU.
- triglyceride (1-16:1, 2-18:1, 3-16:1) + 1-acylglycerophosphoethanolamine (16:1) -> diglyceride (1-16:1, 2-18:1) + phosphatidylethanolamine (1-16:1, 2-16:1) in the endoplasmic reticulum membrane. PE (1-16:1, 2-16:1) diacylglycerol (1-16:1, 2-18:1) acyltransferase, ER membrane (reversible) (EC 2.3.1.158), encoded by A0A0L8RD96_SACEU.
- diglyceride (1-16:1, 2-18:1) + phosphatidylethanolamine (1-16:1, 2-16:1) -> triglyceride (1-16:1, 2-18:1, 3-16:1) + 1-acylglycerophosphoethanolamine (16:1) in the endoplasmic reticulum membrane. PE (1-16:1, 2-16:1) diacylglycerol (1-16:1, 2-18:1) acyltransferase, ER membrane (EC 2.3.1.158), encoded by A0A0L8RD96_SACEU.
- triglyceride (1-16:1, 2-18:1, 3-16:1) + 1-acylglycerophosphoethanolamine (18:0) -> diglyceride (1-16:1, 2-18:1) + phosphatidylethanolamine (1-18:0, 2-16:1) in the endoplasmic reticulum membrane. PE (1-18:0, 2-16:1) diacylglycerol (1-16:1, 2-18:1) acyltransferase, ER membrane (reversible) (EC 2.3.1.158), encoded by A0A0L8RD96_SACEU.
- diglyceride (1-16:1, 2-18:1) + phosphatidylethanolamine (1-18:0, 2-16:1) -> triglyceride (1-16:1, 2-18:1, 3-16:1) + 1-acylglycerophosphoethanolamine (18:0) in the endoplasmic reticulum membrane. PE (1-18:0, 2-16:1) diacylglycerol (1-16:1, 2-18:1) acyltransferase, ER membrane (EC 2.3.1.158), encoded by A0A0L8RD96_SACEU.
- triglyceride (1-16:1, 2-18:1, 3-16:1) + 1-acylglycerophosphoethanolamine (18:1) -> diglyceride (1-16:1, 2-18:1) + phosphatidylethanolamine (1-18:1, 2-16:1) in the endoplasmic reticulum membrane. PE (1-18:1, 2-16:1) diacylglycerol (1-16:1, 2-18:1) acyltransferase, ER membrane (reversible) (EC 2.3.1.158), encoded by A0A0L8RD96_SACEU.
- diglyceride (1-16:1, 2-18:1) + phosphatidylethanolamine (1-18:1, 2-16:1) -> triglyceride (1-16:1, 2-18:1, 3-16:1) + 1-acylglycerophosphoethanolamine (18:1) in the endoplasmic reticulum membrane. PE (1-18:1, 2-16:1) diacylglycerol (1-16:1, 2-18:1) acyltransferase, ER membrane (EC 2.3.1.158), encoded by A0A0L8RD96_SACEU.
- triglyceride (1-16:1, 2-18:1, 3-16:1) + 1-acylglycerophosphocholine (16:0) -> diglyceride (1-16:1, 2-18:1) + phosphatidylcholine (1-16:0, 2-16:1) in the endoplasmic reticulum membrane. PC (1-16:0, 2-16:1) diacylglycerol (1-16:1, 2-18:1) acyltransferase, ER membrane (reversible) (EC 2.3.1.158), encoded by A0A0L8RD96_SACEU.
- diglyceride (1-16:1, 2-18:1) + phosphatidylethanolamine (1-16:0, 2-18:1) -> triglyceride (1-16:1, 2-18:1, 3-18:1) + 1-acylglycerophosphoethanolamine (16:0) in the endoplasmic reticulum membrane. PE (1-16:0, 2-18:1) diacylglycerol (1-16:1, 2-18:1) acyltransferase, ER membrane (EC 2.3.1.158), encoded by A0A0L8RD96_SACEU.
- triglyceride (1-16:1, 2-18:1, 3-18:1) + 1-acylglycerophosphoethanolamine (16:1) -> diglyceride (1-16:1, 2-18:1) + phosphatidylethanolamine (1-16:1, 2-18:1) in the endoplasmic reticulum membrane. PE (1-16:1, 2-18:1) diacylglycerol (1-16:1, 2-18:1) acyltransferase, ER membrane (reversible) (EC 2.3.1.158), encoded by A0A0L8RD96_SACEU.
- diglyceride (1-16:1, 2-18:1) + phosphatidylethanolamine (1-16:1, 2-18:1) -> triglyceride (1-16:1, 2-18:1, 3-18:1) + 1-acylglycerophosphoethanolamine (16:1) in the endoplasmic reticulum membrane. PE (1-16:1, 2-18:1) diacylglycerol (1-16:1, 2-18:1) acyltransferase, ER membrane (EC 2.3.1.158), encoded by A0A0L8RD96_SACEU.
- triglyceride (1-16:1, 2-18:1, 3-18:1) + 1-acylglycerophosphoethanolamine (18:0) -> diglyceride (1-16:1, 2-18:1) + phosphatidylethanolamine (1-18:0, 2-18:1) in the endoplasmic reticulum membrane. PE (1-18:0, 2-18:1) diacylglycerol (1-16:1, 2-18:1) acyltransferase, ER membrane (reversible) (EC 2.3.1.158), encoded by A0A0L8RD96_SACEU.
- diglyceride (1-16:1, 2-18:1) + phosphatidylethanolamine (1-18:0, 2-18:1) -> triglyceride (1-16:1, 2-18:1, 3-18:1) + 1-acylglycerophosphoethanolamine (18:0) in the endoplasmic reticulum membrane. PE (1-18:0, 2-18:1) diacylglycerol (1-16:1, 2-18:1) acyltransferase, ER membrane (EC 2.3.1.158), encoded by A0A0L8RD96_SACEU.
- triglyceride (1-16:1, 2-18:1, 3-18:1) + 1-acylglycerophosphoethanolamine (18:1) -> diglyceride (1-16:1, 2-18:1) + phosphatidylethanolamine (1-18:1, 2-18:1) in the endoplasmic reticulum membrane. PE (1-18:1, 2-18:1) diacylglycerol (1-16:1, 2-18:1) acyltransferase, ER membrane (reversible) (EC 2.3.1.158), encoded by A0A0L8RD96_SACEU.
- diglyceride (1-16:1, 2-18:1) + phosphatidylethanolamine (1-18:1, 2-18:1) -> triglyceride (1-16:1, 2-18:1, 3-18:1) + 1-acylglycerophosphoethanolamine (18:1) in the endoplasmic reticulum membrane. PE (1-18:1, 2-18:1) diacylglycerol (1-16:1, 2-18:1) acyltransferase, ER membrane (EC 2.3.1.158), encoded by A0A0L8RD96_SACEU.
- triglyceride (1-16:1, 2-18:1, 3-18:1) + 1-acylglycerophosphocholine (16:0) -> diglyceride (1-16:1, 2-18:1) + phosphatidylcholine (1-16:0, 2-18:1) in the endoplasmic reticulum membrane. PC (1-16:0, 2-18:1) diacylglycerol (1-16:1, 2-18:1) acyltransferase, ER membrane (reversible) (EC 2.3.1.158), encoded by A0A0L8RD96_SACEU.
- diglyceride (1-16:1, 2-18:1) + phosphatidylcholine (1-16:0, 2-16:1) -> triglyceride (1-16:1, 2-18:1, 3-16:1) + 1-acylglycerophosphocholine (16:0) in the endoplasmic reticulum membrane. PC (1-16:0, 2-16:1) diacylglycerol (1-16:1, 2-18:1) acyltransferase, ER membrane (EC 2.3.1.158), encoded by A0A0L8RD96_SACEU.
- triglyceride (1-16:1, 2-18:1, 3-16:1) + 1-acylglycerophosphocholine (18:0) -> diglyceride (1-16:1, 2-18:1) + phosphatidylcholine (1-18:0, 2-16:1) in the endoplasmic reticulum membrane. PC (1-18:0, 2-16:1) diacylglycerol (1-16:1, 2-18:1) acyltransferase, ER membrane (reversible) (EC 2.3.1.158), encoded by A0A0L8RD96_SACEU.
- diglyceride (1-16:1, 2-18:1) + phosphatidylcholine (1-16:1, 2-16:1) -> triglyceride (1-16:1, 2-18:1, 3-16:1) + 1-acylglycerophosphocholine (16:1) in the endoplasmic reticulum membrane. PC (1-16:1, 2-16:1) diacylglycerol (1-16:1, 2-18:1) acyltransferase, ER membrane (EC 2.3.1.158), encoded by A0A0L8RD96_SACEU.
- triglyceride (1-16:1, 2-18:1, 3-16:1) + 1-acylglycerophosphocholine (18:1) -> diglyceride (1-16:1, 2-18:1) + phosphatidylcholine (1-18:1, 2-16:1) in the endoplasmic reticulum membrane. PC (1-18:1, 2-16:1) diacylglycerol (1-16:1, 2-18:1) acyltransferase, ER membrane (reversible) (EC 2.3.1.158), encoded by A0A0L8RD96_SACEU.
- diglyceride (1-16:1, 2-18:1) + phosphatidylcholine (1-18:0, 2-16:1) -> triglyceride (1-16:1, 2-18:1, 3-16:1) + 1-acylglycerophosphocholine (18:0) in the endoplasmic reticulum membrane. PC (1-18:0, 2-16:1) diacylglycerol (1-16:1, 2-18:1) acyltransferase, ER membrane (EC 2.3.1.158), encoded by A0A0L8RD96_SACEU.
- triglyceride (1-16:1, 2-18:1, 3-18:1) + 1-acylglycerophosphocholine (18:0) -> diglyceride (1-16:1, 2-18:1) + phosphatidylcholine (1-18:0, 2-18:1) in the endoplasmic reticulum membrane. PC (1-18:0, 2-18:1) diacylglycerol (1-16:1, 2-18:1) acyltransferase, ER membrane (reversible) (EC 2.3.1.158), encoded by A0A0L8RD96_SACEU.
- diglyceride (1-16:1, 2-18:1) + phosphatidylcholine (1-18:1, 2-16:1) -> triglyceride (1-16:1, 2-18:1, 3-16:1) + 1-acylglycerophosphocholine (18:1) in the endoplasmic reticulum membrane. PC (1-18:1, 2-16:1) diacylglycerol (1-16:1, 2-18:1) acyltransferase, ER membrane (EC 2.3.1.158), encoded by A0A0L8RD96_SACEU.
- triglyceride (1-16:1, 2-18:1, 3-18:1) + 1-acylglycerophosphocholine (18:1) -> diglyceride (1-16:1, 2-18:1) + phosphatidylcholine (1-18:1, 2-18:1) in the endoplasmic reticulum membrane. PC (1-18:1, 2-18:1) diacylglycerol (1-16:1, 2-18:1) acyltransferase, ER membrane (reversible) (EC 2.3.1.158), encoded by A0A0L8RD96_SACEU.
- diglyceride (1-16:1, 2-18:1) + phosphatidylcholine (1-16:0, 2-18:1) -> triglyceride (1-16:1, 2-18:1, 3-18:1) + 1-acylglycerophosphocholine (16:0) in the endoplasmic reticulum membrane. PC (1-16:0, 2-18:1) diacylglycerol (1-16:1, 2-18:1) acyltransferase, ER membrane (EC 2.3.1.158), encoded by A0A0L8RD96_SACEU.
- triglyceride (1-16:1, 2-18:1, 3-18:1) + 1-acylglycerophosphocholine (16:1) -> diglyceride (1-16:1, 2-18:1) + phosphatidylcholine (1-16:1, 2-18:1) in the endoplasmic reticulum membrane. PC (1-16:1, 2-18:1) diacylglycerol (1-16:1, 2-18:1) acyltransferase, ER membrane (reversible) (EC 2.3.1.158), encoded by A0A0L8RD96_SACEU.

Subsystem: Glycerolipid metabolism